A KEGG organism pathway
Organism: Escherichia marmotae (Prokaryotes > Bacteria > Enterobacteria > Escherichia)
Projected from a reference pathway through KEGG orthologs, so not all of it need apply to this organism.

Reaction sequence 1 (genes listed for only part of it)
1) D-Glucose 1-phosphate => UDP-glucose. UTP + D-Glucose 1-phosphate <=> Diphosphate + UDP-glucose (R00289, EC 2.7.7.9). Catalysed by UTP--glucose-1-phosphate uridylyltransferase: galU (C1192_05915), C1192_01705.
2) UDP-glucose => Amylose. Reaction R00292. No gene is listed for this step.
3) From the substrate of step 1: D-Glucose 1-phosphate => ADP-glucose. ATP + D-Glucose 1-phosphate <=> Diphosphate + ADP-glucose (R00948, EC 2.7.7.27). Catalysed by glucose-1-phosphate adenylyltransferase: glgC (C1192_15075).
4) ADP-glucose => Amylose. ADP-glucose + Amylose <=> ADP + Amylose (R02421, EC 2.4.1.21). Catalysed by starch synthase: C1192_15070.
5) Amylose <=> Starch (R02110, EC 2.4.1.18). Catalysed by 1,4-alpha-glucan branching enzyme: C1192_15085.

Reaction sequence 2
1) Starch => D-Glucose 1-phosphate. Starch + Orthophosphate <=> Amylose + D-Glucose 1-phosphate (R02111, EC 2.4.1.1). Catalysed by glycogen phosphorylase: C1192_14955, C1192_15065; 4-alpha-glucanotransferase: C1192_14950; glycogen debranching enzyme: C1192_15080.
2) D-Glucose 1-phosphate <=> D-Glucose 6-phosphate (R08639, EC 5.4.2.2). Catalysed by phosphoglucomutase: C1192_09270.

Further reactions
  D-Glucose => D-Glucose 6-phosphate. ATP + D-Glucose <=> ADP + D-Glucose 6-phosphate (R00299, EC 2.7.1.2). Catalysed by glucokinase: C1192_23510.
  alpha,alpha-Trehalose => D-Glucose. alpha,alpha-Trehalose + H2O <=> 2 D-Glucose (R00010, EC 3.2.1.28). Catalysed by alpha,alpha-trehalase: treF (C1192_15555), treA (C1192_06150).
  D-Glucose 6-phosphate <=> D-Fructose 6-phosphate (R00771, EC 5.3.1.9). Catalysed by glucose-6-phosphate isomerase: C1192_18450.
  UDP-glucose + D-Glucose 6-phosphate => alpha,alpha'-Trehalose 6-phosphate. UDP-glucose + alpha-D-Glucose 6-phosphate <=> UDP + alpha,alpha'-Trehalose 6-phosphate (R02737, EC 2.4.1.15). Catalysed by trehalose 6-phosphate synthase: C1192_02425.
  alpha,alpha'-Trehalose 6-phosphate => D-Glucose + D-Glucose 6-phosphate. H2O + alpha,alpha'-Trehalose 6-phosphate <=> D-Glucose + D-Glucose 6-phosphate (R00837, EC 3.2.1.93). Catalysed by trehalose-6-phosphate hydrolase: treC (C1192_19620).
  alpha,alpha'-Trehalose 6-phosphate => alpha,alpha-Trehalose. alpha,alpha'-Trehalose 6-phosphate + H2O <=> alpha,alpha-Trehalose + Orthophosphate (R02778, EC 3.1.3.12). Catalysed by trehalose 6-phosphate phosphatase: C1192_02420.
  alpha,alpha-Trehalose => alpha,alpha'-Trehalose 6-phosphate. alpha,alpha-Trehalose + Protein N(pi)-phospho-L-histidine <=> alpha,alpha'-Trehalose 6-phosphate + Protein histidine (R02780, EC 2.7.1.201). Catalysed by sugar PTS system EIIA component: C1192_23365; trehalose PTS system EIIBC or EIIBCA component: C1192_19615.
  Cellobiose => D-Glucose. Cellobiose + H2O <=> 2 D-Glucose (R00306, EC 3.2.1.21). Catalysed by beta-glucosidase: C1192_01295.
  Cellobiose => 6-Phospho-beta-D-glucosyl-(1,4)-D-glucose. Protein N(pi)-phospho-L-histidine + Cellobiose <=> Protein histidine + 6-Phospho-beta-D-glucosyl-(1,4)-D-glucose (R11172, EC 2.7.1.205). Catalysed by cellobiose PTS system EIIA component: C1192_03615; cellobiose PTS system EIIB component: C1192_03605; cellobiose PTS system EIIC component: C1192_03610.
  6-Phospho-beta-D-glucosyl-(1,4)-D-glucose => D-Glucose 6-phosphate + D-Glucose. 6-Phospho-beta-D-glucosyl-(1,4)-D-glucose + H2O <=> D-Glucose + D-Glucose 6-phosphate (R00839, EC 3.2.1.86). Catalysed by 6-phospho-beta-glucosidase: C1192_03625; 6-phospho-beta-glucosidase: C1192_21110.
  Cellodextrin => Cellobiose + D-Glucose. Cellodextrin + (n-2) H2O <=> (n-2) D-Glucose + Cellobiose (R02887, EC 3.2.1.21). Catalysed by beta-glucosidase: C1192_01295.
  Starch <=> Dextrin + Maltose (R02112, EC 3.2.1.1). Catalysed by alpha-amylase: C1192_15900, C1192_02255.
  Maltose => D-Glucose. Maltose + H2O <=> 2 D-Glucose (R00028, EC 3.2.1.20). Catalysed by alpha-glucosidase: C1192_10650.
  Maltose => Maltose 6'-phosphate. Protein N(pi)-phospho-L-histidine + Maltose <=> Protein histidine + Maltose 6'-phosphate (R04111, EC 2.7.1.208). Catalysed by sugar PTS system EIIA component: C1192_23365; maltose/glucose PTS system EIICB component: C1192_04150.
  Maltose => D-Glucose + Amylose. Amylose + n D-Glucose <=> n Maltose (R05196, EC 2.4.1.25). Catalysed by 4-alpha-glucanotransferase: C1192_14950.
  Maltodextrin => Maltose. Maltodextrin + H2O <=> Maltose (R11262, EC 3.2.1.1). Catalysed by alpha-amylase: C1192_15900, C1192_02255.
  Sucrose => D-Glucose + D-Fructose. Sucrose + H2O <=> D-Fructose + D-Glucose (R00801, EC 3.2.1.20). Catalysed by alpha-glucosidase: C1192_10650.
  D-Fructose => D-Fructose 6-phosphate. ATP + D-Fructose <=> ADP + D-Fructose 6-phosphate (R00760, EC 2.7.1.4). Catalysed by fructokinase: C1192_10690.
  UDP-glucose => Cellulose. UDP-glucose + Cellulose <=> UDP + Cellulose (R02889, EC 2.4.1.12). Catalysed by cellulose synthase (UDP-forming): bcsA (C1192_15665), C1192_07720.
  beta-D-Glucoside => D-Glucose. beta-D-Glucoside + H2O <=> D-Glucose + ROH (R03527, EC 3.2.1.21). Catalysed by beta-glucosidase: C1192_01295.

This pathway is Starch and sucrose metabolism - Escherichia marmotae.
KEGG pathway ema00500
Class: Metabolism > Carbohydrate metabolism

Modules complete in this genome
  Glycogen degradation, glycogen => glucose-6P (M00855)
  Glycogen biosynthesis, glucose-1P => glycogen/starch (M00854)
